A KEGG organism pathway
Organism: Thermococcus onnurineus (Prokaryotes > Archaea > Methanobacteriota > Thermococcus)
Projected from a reference pathway through KEGG orthologs, so not all of it need apply to this organism.

Reaction sequence 1 (genes listed for only part of it):
Step 1: Cob(II)yrinate a,c diamide => Adenosyl cobyrinate a,c diamide. 2 ATP + 2 Cob(II)yrinate a,c diamide + [Reduced NADPH---hemoprotein reductase] <=> 2 Triphosphate + 2 Adenosyl cobyrinate a,c diamide + [Oxidized NADPH---hemoprotein reductase] (R12184, EC 2.5.1.17). Catalysed by cob(I)alamin adenosyltransferase: TON_0635; cob(I)alamin adenosyltransferase: TON_1529.
Step 2: Adenosyl cobyrinate a,c diamide => Adenosyl cobyrinate hexaamide. Adenosyl cobyrinate a,c diamide + 4 L-Glutamine + 4 ATP + 4 H2O <=> Adenosyl cobyrinate hexaamide + 4 L-Glutamate + 4 Orthophosphate + 4 ADP (R05225, EC 6.3.5.10). Catalysed by adenosylcobyric acid synthase: TON_0687.
Step 3: Adenosyl cobyrinate hexaamide => Adenosyl cobinamide. ATP + Adenosyl cobyrinate hexaamide + (R)-1-Aminopropan-2-ol <=> ADP + Orthophosphate + Adenosyl cobinamide (R07302, EC 6.3.1.10). Catalysed by adenosylcobinamide-phosphate synthase: TON_0679.
Step 4: Adenosyl cobinamide => Adenosyl cobinamide phosphate. Reaction R05221 or R06558. No gene is listed for this step.
  Alternative to steps 3-4: Adenosyl cobyrinate hexaamide => Adenosyl cobinamide phosphate. Adenosyl cobyrinate hexaamide + D-1-Aminopropan-2-ol O-phosphate + ATP <=> Adenosyl cobinamide phosphate + ADP + Orthophosphate (R06529, EC 6.3.1.10). Catalysed by adenosylcobinamide-phosphate synthase: TON_0679.
Step 5: Adenosyl cobinamide phosphate => Adenosine-GDP-cobinamide. Adenosyl cobinamide phosphate + GTP <=> Adenosine-GDP-cobinamide + Diphosphate (R05222, EC 2.7.7.62). Catalysed by adenosylcobinamide-phosphate guanylyltransferase: TON_0686.
Step 6: New starting compound: Dimethylbenzimidazole => N1-(5-Phospho-alpha-D-ribosyl)-5,6-dimethylbenzimidazole. Reaction R04148. No gene is listed for this step.
Step 7: N1-(5-Phospho-alpha-D-ribosyl)-5,6-dimethylbenzimidazole => alpha-Ribazole. Reaction R04594. No gene is listed for this step.
Step 8: Adenosine-GDP-cobinamide + alpha-Ribazole => Cobamide coenzyme. Cobamide coenzyme + GMP <=> Adenosine-GDP-cobinamide + alpha-Ribazole (R05223, EC 2.7.8.26). Catalysed by adenosylcobinamide-GDP ribazoletransferase: TON_0684.

Further reactions:
  Hydrogenobyrinate a,c diamide => Cob(II)yrinate a,c diamide. Hydrogenobyrinate a,c diamide + Cobalt ion + ATP + H2O <=> Cob(II)yrinate a,c diamide + Orthophosphate + ADP + H+ (R05227, EC 6.6.1.2). Catalysed by cobaltochelatase CobN: TON_1875.
  L-Glutamate => L-Glutamyl-tRNA(Glu). tRNA(Glu) + L-Glutamate + ATP <=> L-Glutamyl-tRNA(Glu) + Diphosphate + AMP (R05578, EC 6.1.1.17). Catalysed by glutamyl-tRNA synthetase: TON_0189.
  Cob(I)yrinate a,c diamide => Adenosyl cobyrinate a,c diamide. Cob(I)yrinate a,c diamide + ATP <=> Adenosyl cobyrinate a,c diamide + Triphosphate (R05220, EC 2.5.1.17). Catalysed by cob(I)alamin adenosyltransferase: TON_0635; cob(I)alamin adenosyltransferase: TON_1529.
  Protoporphyrin => Magnesium protoporphyrin. ATP + Protoporphyrin + Magnesium cation + H2O <=> ADP + Orthophosphate + Magnesium protoporphyrin + 2 H+ (R03877, EC 6.6.1.1). Catalysed by magnesium chelatase subunit D: TON_1876.
  Adenosyl cobinamide => Adenosyl cobyrinate hexaamide. Adenosyl cobyrinate hexaamide + (R)-1-Aminopropan-2-ol <=> Adenosyl cobinamide + H2O (R05226, EC 3.5.1.90). Catalysed by adenosylcobinamide hydrolase: TON_0689.
  Cob(I)alamin => Cobamide coenzyme. ATP + Cob(I)alamin <=> Triphosphate + Cobamide coenzyme (R01492, EC 2.5.1.17). Catalysed by cob(I)alamin adenosyltransferase: TON_0635; cob(I)alamin adenosyltransferase: TON_1529.
  Cobinamide => Adenosyl cobinamide. ATP + Cobinamide <=> Triphosphate + Adenosyl cobinamide (R07268, EC 2.5.1.17). Catalysed by cob(I)alamin adenosyltransferase: TON_0635; cob(I)alamin adenosyltransferase: TON_1529.

The pathway described above: Porphyrin metabolism - Thermococcus onnurineus
KEGG pathway ton00860
Class: Metabolism > Metabolism of cofactors and vitamins

Porphyrins are a group of chemical compounds with the backbone ring structure consisting of four linked pyrrole units. Metal complexes of porphyrins, as well as those of corrinoids with the one-carbon shorter ring structure, play important biological roles. They include iron-containing heme, magnesium-containing chlorophyll, nickel-containing coenzyme F430 and cobalt-containing cobamide (such as vitamin B12 coenzyme) as shown in this map.
